Mismatch repair - Cylindrospermopsis raciborskii
KEGG pathway crk03430
Organism: Cylindrospermopsis raciborskii (Prokaryotes > Bacteria > Cyanobacteriota > Cylindrospermopsis)
Projected from a reference pathway through KEGG orthologs, so not all of it need apply to this organism.
Class: Genetic Information Processing > Replication and repair

[Genes]
  mutS (L3I90_04465): DNA mismatch repair protein MutS [K03555]
  L3I90_04150: endonuclease MutS2 [K07456]
  mutL (L3I90_14165): DNA mismatch repair endonuclease MutL [K03572]
  L3I90_06155: ATP-dependent helicase [K03657; EC 5.6.2.4]
  pcrA (L3I90_06355): DNA helicase PcrA [K03657; EC 5.6.2.4]
  recJ (L3I90_00225): single-stranded-DNA-specific exonuclease RecJ [K07462; EC 3.1.-.-]
  recJ (L3I90_04175): single-stranded-DNA-specific exonuclease RecJ [K07462; EC 3.1.-.-]
  L3I90_02070: DNA polymerase III subunit alpha [K02337; EC 2.7.7.7]
  L3I90_14355: trans-splicing intein-formed DNA polymerase III subunit alpha C-terminal partner DnaE-C [K02337; EC 2.7.7.7]
  dnaN (L3I90_04225): DNA polymerase III subunit beta [K02338; EC 2.7.7.7]
  L3I90_06910: DNA polymerase III subunit gamma/tau [K02343; EC 2.7.7.7]
  holA (L3I90_03200): DNA polymerase III subunit delta [K02340; EC 2.7.7.7]
  holB (L3I90_15620): DNA polymerase III subunit delta' [K02341; EC 2.7.7.7]
  ligA (L3I90_00855): NAD-dependent DNA ligase LigA [K01972; EC 6.5.1.2]
  L3I90_07655: Dam family site-specific DNA-(adenine-N6)-methyltransferase [K06223; EC 2.1.1.72]
  L3I90_10800: DNA adenine methylase [K06223; EC 2.1.1.72]
